EMBL GEMs Holophaga foetida DSM 6591: Central Metabolism
Organism: Holophaga foetida DSM 6591
4 reactions and 7 genes.
The model file names no subsystems; reactions are grouped by the subsystem or pathway that their identifiers have in BiGG, VMH, KEGG or MetaCyc, so a group may be only a fragment of its pathway.

- Acetoacetate + Succinyl-CoA => Acetoacetyl-CoA + Succinate in the cytosol. 3-oxoacid CoA-transferase (Succinyl-CoA: acetoacetate) (EC 2.8.3.5), encoded by WP_005034463.1 or (WP_005034460.1 and WP_005034463.1).
- Menaquinone 8 [cytosol] + Succinate [cytosol] + 2 H+ [periplasm] => Fumarate [cytosol] + 2 H+ [cytosol] + Menaquinol 8 [cytosol]. Fumarate reductase / succinate dehydrogenase (irreversible) (periplasmic, membrane potential dissipating), encoded by WP_005032018.1 and WP_005032020.1 and WP_084053224.1.
- Coenzyme A + Pyruvate + Ferredoxin (oxidized form 4:2) => Acetyl-CoA + CO2 + H+ + Ferredoxin (reduced form 4:2) in the cytosol. Pyruvate synthase, encoded by WP_005037584.1.
- ATP + Phosphate + Pyruvate => AMP + H+ + Phosphoenolpyruvate + Diphosphate in the cytosol. Pyruvate,phosphate dikinase. (EC 2.7.9.1), encoded by WP_005033557.1.

Genes: WP_005032018.1, WP_005032020.1, WP_084053224.1, WP_005034463.1, WP_005034460.1, WP_005037584.1, WP_005033557.1